Protein modification > S-nitrosylation > S-nitrosoglutathione reductase (GSNOR)
Glycine max, MapMan bin assignment (PLAZA 5.0)

Identifier: 18.7.1
Parent bin: Protein modification > S-nitrosylation

Genes assigned to this bin (3):
- LOC100499743 (alcohol dehydrogenase class-3)
- LOC100793008 (alcohol dehydrogenase class-3)
- LOC100816775 (alcohol dehydrogenase class-3-like)
